Organism: Methylobacter tundripaludum. Proteins placed by automatic annotation (unreviewed entries).

Sub-pathway: glutathione from L-cysteine and L-glutamate
Step 1 of 2: glutamate--cysteine ligase (EC 6.3.2.2). Genes: gshA (B0F88_109189, A0A2S6GY30)
  L-cysteine + L-glutamate + ATP = gamma-L-glutamyl-L-cysteine + ADP + phosphate + H(+) [RHEA:13285]
Step 2 of 2: glutathione synthase (EC 6.3.2.3). Genes: gshB (B0F88_101141, A0A2S6H7Z4)
  gamma-L-glutamyl-L-cysteine + glycine + ATP = glutathione + ADP + phosphate + H(+) [RHEA:13557]

Pathway: glutathione biosynthesis (sulfur metabolism) in Methylobacter tundripaludum.
